# Bacterial chemotaxis - Syntrophotalea carbinolica
KEGG pathway pca02030
Organism: Syntrophotalea carbinolica (Prokaryotes > Bacteria > Thermodesulfobacteriota > Syntrophotalea)
Genes are placed on KEGG's reference pathway by orthology. The organism may not use every step.
Class: Cellular Processes > Cell motility

Interactions and regulation (reference wiring, genes placed by orthology)
* cheA44H/cheA36H/cheAW40H activates cheY36H-1/cheY36H-2/cheY40H-4, cheB36H and cheV by phosphorylation.
* cheB36H activates and inhibits mcp36H-7 group (mcp36H-7, mcp36H-8, mcp40H-35, mcp36H-1, mcp36H-11) by demethylation.
* mcp36H-7 group activates the complex of cheW44H group (cheW44H, cheW36H-3, cheW36H-4, cheW36H-1, cheW36H-2) + cheA44H/cheA36H/cheAW40H.
* cheY36H-1/cheY36H-2/cheY40H-4 acts indirectly on the complex of fliN + fliM + fliG.
* The complex of fliN + fliM + fliG acts indirectly on the complex of motA + motB.
* cheD36H activates mcp36H-7 group.
* cheR36H/cheR44H activates and inhibits mcp36H-7 group by methylation.
* cheX40H/cheX36H inhibits cheY36H-1/cheY36H-2/cheY40H-4 by dephosphorylation.
* fliN inhibits cheY36H-1/cheY36H-2/cheY40H-4 by dephosphorylation.

Genes
* cheR36H (Pcar_1199): protein glutamate methyltransferase CheR associated with MCPs of class 36H [K00575; EC 2.1.1.80]
* cheR44H (Pcar_2491): protein glutamate methyltransferase CheR associated with MCPs of class 44H [K00575; EC 2.1.1.80]
* fliG (Pcar_1191): flagellar motor switch protein FliG [K02410]
* fliM (Pcar_1169): flagellar motor switch protein FliM [K02416]
* fliN (Pcar_1168): flagellar motor switch protein FliN [K02417]
* motA (Pcar_1172): chemotaxis protein MotA [K02556]
* motB (Pcar_1171): chemotaxis protein MotB [K02557]
* mcp36H-7 (Pcar_1355): methyl-accepting chemotaxis sensory transducer, class 36H [K03406]
* mcp36H-8 (Pcar_1372): methyl-accepting chemotaxis sensory transducer, class 36H [K03406]
* mcp40H-35 (Pcar_1985): methyl-accepting chemotaxis sensory transducer, class 40H, Cache_2 domain-containing [K03406]
* mcp36H-1 (Pcar_2364): methyl-accepting chemotaxis sensory transducer, class 36H, Cache_1 domain-containing [K03406]
* mcp36H-11 (Pcar_2607): methyl-accepting chemotaxis sensory transducer, class 36H, CHASE3 and Hist_Kin_Sens domain-containing [K03406]
* cheA44H (Pcar_0031): sensor histidine kinase CheA associated with MCPs of class 44H [K03407; EC 2.7.13.3]
* cheA36H (Pcar_1197): sensor histidine kinase CheA associated with MCPs of class 36H [K03407; EC 2.7.13.3]
* cheAW40H (Pcar_1408): sensor histidine kinase CheA and scaffold protein CheW associated with MCPs of class 40H [K03407; EC 2.7.13.3]
* cheW44H (Pcar_0030): purine-binding chemotaxis protein CheW [K03408]
* cheW36H-3 (Pcar_0546): purine-binding chemotaxis protein CheW [K03408]
* cheW36H-4 (Pcar_0995): purine-binding chemotaxis protein CheW [K03408]
* cheW36H-1 (Pcar_1198): purine-binding chemotaxis protein CheW [K03408]
* cheW36H-2 (Pcar_2363): purine-binding chemotaxis protein CheW [K03408]
* cheX40H (Pcar_0567): chemotaxis protein CheX [K03409]
* cheX36H (Pcar_1206): chemotaxis protein CheX [K03409]
* cheD36H (Pcar_1201): protein glutamine deamidase and protein glutamate methylesterase CheD associated with MCPs of class 36H [K03411; EC 3.5.1.44]
* cheB36H (Pcar_1200): protein glutamate methylesterase CheB associated with MCPs of class 36H, response receiver domain-containing [K03412; EC 3.1.1.61, 3.5.1.44]
* cheY36H-1 (Pcar_1203): two-component system, chemotaxis family, chemotaxis protein CheY [K03413]
* cheY36H-2 (Pcar_1205): two-component system, chemotaxis family, chemotaxis protein CheY [K03413]
* cheY40H-4 (Pcar_1411): two-component system, chemotaxis family, chemotaxis protein CheY [K03413]
* cheV (Pcar_2045): two-component system, chemotaxis family, chemotaxis protein CheV [K03415]
